MapMan bin: Cell cycle organisation > DNA replication > preinitiation > origin recognition complex > component ORC2
Species: Selaginella moellendorffii
Database: MapMan bin assignment (PLAZA 5.0)
Identifier: 13.2.1.1.2
Parent bin: Cell cycle organisation > DNA replication > preinitiation > origin recognition complex

Genes assigned to this bin (1):
- SMO147G0302
